Organism: Anaerolineaceae bacterium oral taxon 439 W11661, genome GCA_001717545.1 (Chloroflexota); 1 of 11 orthologous groups of one pathway present.

- ThiN, Thiamine pyrophosphokinase (COG1564; EC 2.7.6.2): BEQ56_00555 (AOH42104.1, 213 aa)
  thiamine + ATP = thiamine diphosphate + AMP + H(+)
Not found in this genome: ThiC (COG0422), ThiD (COG0351), ThiS (COG2104), ThiE (COG0352), ThiI (COG0301), ThiG (COG2022), ThiH (COG1060), ThiL (COG0611), ThiM (COG2145), ThiR (COG1992)

Pathway or system: Thiamine biosynthesis.
